Succinyl-CoA degradation in Actinia tenebrosa

Class: Ketone metabolism. Proteins placed by automatic annotation (unreviewed entries).

Sub-pathway: acetoacetyl-CoA from succinyl-CoA
Step 1 of 1: 3-oxoacid CoA-transferase (EC 2.8.3.5). Genes: LOC116296027 (A0A6P8HTY4)
  a 3-oxo acid + succinyl-CoA = a 3-oxoacyl-CoA + succinate [RHEA:24564]
